Organism: Metallosphaera sedula. Proteins placed by automatic annotation (unreviewed entries).

Sub-pathway: L-isoleucine from 2-oxobutanoate
Step 1 of 4: acetolactate synthase (EC 2.2.1.6). Genes: DFR88_08530 (A0A4D8S310)
  2 pyruvate + H(+) = (2S)-2-acetolactate + CO2 [RHEA:25249]
Step 2 of 4: ketol-acid reductoisomerase (NADP(+)) (EC 1.1.1.86); ketol-acid reductoisomerase [NAD(P)(+)] (EC 1.1.1.383); ketol-acid reductoisomerase (NAD(+)) (EC 1.1.1.382). Genes: ilvC (DFR88_08540, A0A4D8S4K6)
  (2R)-2,3-dihydroxy-3-methylbutanoate + NADP(+) = (2S)-2-acetolactate + NADPH + H(+) [RHEA:22068]
  (2R,3R)-2,3-dihydroxy-3-methylpentanoate + NADP(+) = (S)-2-ethyl-2-hydroxy-3-oxobutanoate + NADPH + H(+) [RHEA:13493]
  (2R)-2,3-dihydroxy-3-methylbutanoate + NAD(+) = (2S)-2-acetolactate + NADH + H(+) [RHEA:30627]
Step 3 of 4: dihydroxy-acid dehydratase (EC 4.2.1.9). Genes: ilvD (DFR88_03025, A0A4D8S3Y6)
  (2R,3R)-2,3-dihydroxy-3-methylpentanoate = (S)-3-methyl-2-oxopentanoate + H2O [RHEA:27694]
  (2R)-2,3-dihydroxy-3-methylbutanoate = 3-methyl-2-oxobutanoate + H2O [RHEA:24809]

Not placed at a step:
Other members. Genes: DFR88_07680 (A0A4D8RZF3)

Pathway: L-isoleucine biosynthesis (amino-acid biosynthesis) in Metallosphaera sedula.
